Lanosterol biosynthesis in Fonsecaea multimorphosa CBS 102226

Class: Terpene metabolism. Proteins placed by automatic annotation (unreviewed entries).

Sub-pathway: lanosterol from farnesyl diphosphate
Step 2 of 3: squalene monooxygenase (EC 1.14.14.17). Genes: Z520_06081 (A0A0D2JWR2)
  squalene + reduced [NADPH--hemoprotein reductase] + O2 = (S)-2,3-epoxysqualene + oxidized [NADPH--hemoprotein reductase] + H2O + H(+) [RHEA:25282]
